Butanoate metabolism in Paenibacillus prosopidis

Class: Lipid metabolism. Proteins placed by automatic annotation (unreviewed entries).

Other members. Genes: DFP97_11760 (A0A368VQV0)
